A KEGG organism pathway
Organism: Marinitoga piezophila (Prokaryotes > Bacteria > Thermotogota > Marinitoga)
The steps and any description are KEGG's general ones. This genome's genes are matched to them by orthology.

## Reactions
1-Acyl-sn-glycerol 3-phosphate => Phosphatidate. Phosphatidate + CoA <=> 1-Acyl-sn-glycerol 3-phosphate + Acyl-CoA (R02241, EC 2.3.1.51). Catalysed by 1-acyl-sn-glycerol-3-phosphate acyltransferase: Marpi_1870.
Glycerol => sn-Glycerol 3-phosphate. ATP + Glycerol <=> ADP + sn-Glycerol 3-phosphate (R00847, EC 2.7.1.30). Catalysed by glycerol kinase: Marpi_0472.
Acyl phosphate + sn-Glycerol 3-phosphate => 1-Acyl-sn-glycerol 3-phosphate. Acyl phosphate + sn-Glycerol 3-phosphate <=> 1-Acyl-sn-glycerol 3-phosphate + Orthophosphate (R12241, EC 2.3.1.275). Catalysed by acyl phosphate:glycerol-3-phosphate acyltransferase: Marpi_0663.
1,2-Diacyl-sn-glycerol => 3-D-Glucosyl-1,2-diacylglycerol. UDP-glucose + 1,2-Diacyl-sn-glycerol <=> UDP + 3-D-Glucosyl-1,2-diacylglycerol (R02689, EC 2.4.1.336). Catalysed by 1,2-diacylglycerol 3-beta-glucosyltransferase: Marpi_0366.
Digalactosyl-diacylglycerol => 1,2-Diacyl-3-beta-D-galactosyl-sn-glycerol. Digalactosyl-diacylglycerol + H2O <=> 1,2-Diacyl-3-beta-D-galactosyl-sn-glycerol + D-Galactose (R04470, EC 3.2.1.22). Catalysed by alpha-galactosidase: Marpi_2054.
1,2-Diacyl-sn-glycerol => 1,2-Diacyl-3-alpha-D-glucosyl-sn-glycerol. UDP-glucose + 1,2-Diacyl-sn-glycerol <=> UDP + 1,2-Diacyl-3-alpha-D-glucosyl-sn-glycerol (R10850, EC 2.4.1.337). Catalysed by 1,2-diacylglycerol 3-alpha-glucosyltransferase: Marpi_0434.
1,2-Diacyl-3-alpha-D-glucosyl-sn-glycerol => alpha-Kojibiosyldiacylglycerol. UDP-glucose + 1,2-Diacyl-3-alpha-D-glucosyl-sn-glycerol <=> UDP + alpha-Kojibiosyldiacylglycerol (R05164, EC 2.4.1.208). Catalysed by 1,2-diacylglycerol-3-alpha-glucose alpha-1,2-glucosyltransferase: Marpi_0432.
D-Glycerate => 2-Phospho-D-glycerate. D-Glycerate + ATP <=> 2-Phospho-D-glycerate + ADP (R08572, EC 2.7.1.165). Catalysed by glycerate 2-kinase: Marpi_0673.
Acyl-[acyl-carrier protein] => Acyl phosphate. Acyl-[acyl-carrier protein] + Orthophosphate <=> Acyl phosphate + Acyl-carrier protein (R12240, EC 2.3.1.274). Catalysed by phosphate acyltransferase: Marpi_1641.

The pathway described above: Glycerolipid metabolism - Marinitoga piezophila
KEGG pathway mpz00561
Class: Metabolism > Lipid metabolism
